AGORA2 Kocuria palustris CD07 3: Glycerophospholipid metabolism (part 2 of 2)
Organism: Kocuria palustris CD07 3
126 reactions and 22 genes.
Reactions are grouped by the subsystem they have in other AGORA2 strains.

68. isopentadecanoyl-1-acylglycerol-3-phosphate O-acyltransferase (ACOAAGPATI15), EC 2.3.1.51
   1-isopentadecanoyl-sn-glycerol 3-phosphate (13-methyl-tetradecanoyl, iso-C15) + fa3coa,Iso-C15:0 CoA Isopentadecanoyl-CoA -> CoA + H+ + 1,2-diisopentadecanoyl-sn-glycerol 3-phosphate (13-methyl-tetradecanoyl, iso-C15)  (cytoplasm)
   Genes: Kocuria_palustris_CD07_3__.RAST.CDS.762 or Kocuria_palustris_CD07_3__.RAST.CDS.2264 or Kocuria_palustris_CD07_3__.RAST.CDS.1197 or Kocuria_palustris_CD07_3__.RAST.CDS.313

69. isopentadecanoyl-phosphatidate cytidylyltransferase (DASYNI15), EC 2.7.7.41
   CTP + H+ + 1,2-diisopentadecanoyl-sn-glycerol 3-phosphate (13-methyl-tetradecanoyl, iso-C15) -> CDP-1,2-diisopentadecanoylglycerol (13-methyl-tetradecanoyl, iso-C15) + Diphosphate  (cytoplasm)
   Genes: Kocuria_palustris_CD07_3__.RAST.CDS.1313 or Kocuria_palustris_CD07_3__.RAST.CDS.2465

70. isohexadecanoyl-1-acylglycerol-3-phosphate O-acyltransferase (ACOAAGPATI16), EC 2.3.1.51
   1-isohexadecanoyl-sn-glycerol 3-phosphate (14-methyl-pentadecanoyl, iso-C16) + fa6coa,Iso-C16:0 CoA Isohexadecanoyl-CoA -> CoA + H+ + 1,2-diisohexadecanoyl-sn-glycerol 3-phosphate (14-methyl-pentadecanoyl, iso-C16)  (cytoplasm)
   Genes: Kocuria_palustris_CD07_3__.RAST.CDS.2264 or Kocuria_palustris_CD07_3__.RAST.CDS.762 or Kocuria_palustris_CD07_3__.RAST.CDS.313 or Kocuria_palustris_CD07_3__.RAST.CDS.1197

71. isohexadecanoyl-phosphatidate cytidylyltransferase (DASYNI16), EC 2.7.7.41
   CTP + H+ + 1,2-diisohexadecanoyl-sn-glycerol 3-phosphate (14-methyl-pentadecanoyl, iso-C16) -> CDP-1,2-diisohexadecanoylglycerol (14-methyl-pentadecanoyl, iso-C16) + Diphosphate  (cytoplasm)
   Genes: Kocuria_palustris_CD07_3__.RAST.CDS.2465 or Kocuria_palustris_CD07_3__.RAST.CDS.1313

72. anteisopentadecanoyl-1-acylglycerol-3-phosphate O-acyltransferase (ACOAAGPATAI15), EC 2.3.1.51
   1-anteisopentadecanoyl-sn-glycerol 3-phosphate (12-methyl-tetradecanoyl, anteiso-C15) + fa4coa,Anteiso-C15:0 CoA Anteisopentadecanoyl-CoA -> CoA + H+ + 1,2-dianteisopentadecanoyl-sn-glycerol 3-phosphate (12-methyl-tetradecanoyl, anteiso-C15)  (cytoplasm)
   Genes: Kocuria_palustris_CD07_3__.RAST.CDS.762 or Kocuria_palustris_CD07_3__.RAST.CDS.2264 or Kocuria_palustris_CD07_3__.RAST.CDS.313 or Kocuria_palustris_CD07_3__.RAST.CDS.1197

73. anteisopentadecanoyl-phosphatidate cytidylyltransferase (DASYNAI15), EC 2.7.7.41
   CTP + H+ + 1,2-dianteisopentadecanoyl-sn-glycerol 3-phosphate (12-methyl-tetradecanoyl, anteiso-C15) -> CDP-1,2-dianteisopentadecanoylglycerol (12-methyl-tetradecanoyl, anteiso-C15) + Diphosphate  (cytoplasm)
   Genes: Kocuria_palustris_CD07_3__.RAST.CDS.1313 or Kocuria_palustris_CD07_3__.RAST.CDS.2465

74. CDP-diacylglycerol synthetase (n-C12:0) (DASYN120), EC 2.7.7.41
   CTP + H+ + 1,2-didodecanoyl-sn-glycerol 3-phosphate -> CDP-1,2-didodecanoylglycerol + Diphosphate  (cytoplasm)
   Genes: Kocuria_palustris_CD07_3__.RAST.CDS.2465 or Kocuria_palustris_CD07_3__.RAST.CDS.1313

75. 1-tetradecanoyl-sn-glycerol 3-phosphate O-acyltransferase (n-C14:0) (AGPAT140), EC 2.3.1.51
   1-tetradecanoyl-sn-glycerol 3-phosphate + Myristoyl-ACP (n-C14:0ACP) -> acyl carrier protein + 1,2-ditetradecanoyl-sn-glycerol 3-phosphate  (cytoplasm)
   Genes: Kocuria_palustris_CD07_3__.RAST.CDS.2264 or Kocuria_palustris_CD07_3__.RAST.CDS.762 or Kocuria_palustris_CD07_3__.RAST.CDS.313 or Kocuria_palustris_CD07_3__.RAST.CDS.1197

76. 1-tetradec-7-enoyl-sn-glycerol 3-phosphate O-acyltransferase (n-C14:1) (AGPAT141), EC 2.3.1.51
   1-tetradec-7-enoyl-sn-glycerol 3-phosphate + cis-tetradec-7-enoyl-[acyl-carrier protein] (n-C14:1) -> acyl carrier protein + 1,2-ditetradec-7-enoyl-sn-glycerol 3-phosphate  (cytoplasm)
   Genes: Kocuria_palustris_CD07_3__.RAST.CDS.2264 or Kocuria_palustris_CD07_3__.RAST.CDS.762 or Kocuria_palustris_CD07_3__.RAST.CDS.1197 or Kocuria_palustris_CD07_3__.RAST.CDS.313

77. CDP-diacylglycerol synthetase (n-C14:1) (DASYN141), EC 2.7.7.41
   CTP + H+ + 1,2-ditetradec-7-enoyl-sn-glycerol 3-phosphate -> CDP-1,2-ditetradec-7-enoylglycerol + Diphosphate  (cytoplasm)
   Genes: Kocuria_palustris_CD07_3__.RAST.CDS.2465 or Kocuria_palustris_CD07_3__.RAST.CDS.1313

78. 1-hexadecanoyl-sn-glycerol 3-phosphate O-acyltransferase (n-C16:0) (AGPAT160), EC 2.3.1.51
   1-hexadecanoyl-sn-glycerol 3-phosphate + Palmitoyl-ACP (n-C16:0ACP) -> acyl carrier protein + 1,2-dihexadecanoyl-sn-glycerol 3-phosphate  (cytoplasm)
   Genes: Kocuria_palustris_CD07_3__.RAST.CDS.2264 or Kocuria_palustris_CD07_3__.RAST.CDS.762 or Kocuria_palustris_CD07_3__.RAST.CDS.313 or Kocuria_palustris_CD07_3__.RAST.CDS.1197

79. 1-hexadec-7-enoyl-sn-glycerol 3-phosphate O-acyltransferase (n-C16:1) (AGPAT161), EC 2.3.1.51
   1-hexadec-9-enoyl-sn-glycerol 3-phosphate + cis-hexadec-9-enoyl-[acyl-carrier protein] (n-C16:1) -> acyl carrier protein + 1,2-dihexadec-9-enoyl-sn-glycerol 3-phosphate  (cytoplasm)
   Genes: Kocuria_palustris_CD07_3__.RAST.CDS.313 or Kocuria_palustris_CD07_3__.RAST.CDS.1197 or Kocuria_palustris_CD07_3__.RAST.CDS.762 or Kocuria_palustris_CD07_3__.RAST.CDS.2264

80. CDP-diacylglycerol synthetase (n-C16:1) (DASYN161), EC 2.7.7.41
   CTP + H+ + 1,2-dihexadec-9-enoyl-sn-glycerol 3-phosphate -> CDP-1,2-dihexadec-9-enoylglycerol + Diphosphate  (cytoplasm)
   Genes: Kocuria_palustris_CD07_3__.RAST.CDS.1313 or Kocuria_palustris_CD07_3__.RAST.CDS.2465

81. 1-octadec-7-enoyl-sn-glycerol 3-phosphate O-acyltransferase (n-C18:1) (AGPAT181), EC 2.3.1.51
   1-octadec-11-enoyl-sn-glycerol 3-phosphate + cis-octadec-11-enoyl-[acyl-carrier protein] (n-C18:1) -> acyl carrier protein + 1,2-dioctadec-11-enoyl-sn-glycerol 3-phosphate  (cytoplasm)
   Genes: Kocuria_palustris_CD07_3__.RAST.CDS.313 or Kocuria_palustris_CD07_3__.RAST.CDS.1197 or Kocuria_palustris_CD07_3__.RAST.CDS.2264 or Kocuria_palustris_CD07_3__.RAST.CDS.762

82. CDP-diacylglycerol synthetase (n-C18:1) (DASYN181), EC 2.7.7.41
   CTP + H+ + 1,2-dioctadec-11-enoyl-sn-glycerol 3-phosphate -> CDP-1,2-dioctadec-11-enoylglycerol + Diphosphate  (cytoplasm)
   Genes: Kocuria_palustris_CD07_3__.RAST.CDS.1313 or Kocuria_palustris_CD07_3__.RAST.CDS.2465

83. Glycerophosphodiester Phosphodiesterase (Glycerophosphocholine) (GPDDA1), EC 3.1.4.2, 3.1.4.46
   sn-Glycero-3-phosphocholine + H2O -> Choline + Glycerol 3-phosphate + H+  (cytoplasm)
   Genes: Kocuria_palustris_CD07_3__.RAST.CDS.2119 or Kocuria_palustris_CD07_3__.RAST.CDS.145 or Kocuria_palustris_CD07_3__.RAST.CDS.2161 or Kocuria_palustris_CD07_3__.RAST.CDS.147

84. Lysophospholipase L1 (2-acylglycerophosphotidate, n-C12:0) (LPLIPAL1A120), EC 3.1.1.5
   1-acyl-sn-glycerol 3-phosphate(2-) + H2O -> laurate + Glycerol 3-phosphate + H+  (cytoplasm)
   Genes: Kocuria_palustris_CD07_3__.RAST.CDS.357 or Kocuria_palustris_CD07_3__.RAST.CDS.1049

85. Lysophospholipase L1 (2-acylglycerophosphotidate, n-C14:0) (LPLIPAL1A140), EC 3.1.1.5
   1-tetradecanoyl-sn-glycerol 3-phosphate + H2O -> Glycerol 3-phosphate + H+ + tetradecanoate (n-C14:0)  (cytoplasm)
   Genes: Kocuria_palustris_CD07_3__.RAST.CDS.1049 or Kocuria_palustris_CD07_3__.RAST.CDS.357

86. Lysophospholipase L1 (2-acylglycerophosphotidate, n-C14:1) (LPLIPAL1A141), EC 3.1.1.5
   1-tetradec-7-enoyl-sn-glycerol 3-phosphate + H2O -> Glycerol 3-phosphate + H+ + tetradecenoate (n-C14:1)  (cytoplasm)
   Genes: Kocuria_palustris_CD07_3__.RAST.CDS.1049 or Kocuria_palustris_CD07_3__.RAST.CDS.357

87. Lysophospholipase L1 (2-acylglycerophosphotidate, n-C16:0) (LPLIPAL1A160), EC 3.1.1.5
   1-hexadecanoyl-sn-glycerol 3-phosphate + H2O -> Glycerol 3-phosphate + H+ + Hexadecanoate (n-C16:0)  (cytoplasm)
   Genes: Kocuria_palustris_CD07_3__.RAST.CDS.357 or Kocuria_palustris_CD07_3__.RAST.CDS.1049

88. Lysophospholipase L1 (2-acylglycerophosphotidate, n-C16:1) (LPLIPAL1A161), EC 3.1.1.5
   1-hexadec-9-enoyl-sn-glycerol 3-phosphate + H2O -> Glycerol 3-phosphate + H+ + Hexadecenoate (n-C16:1)  (cytoplasm)
   Genes: Kocuria_palustris_CD07_3__.RAST.CDS.1049 or Kocuria_palustris_CD07_3__.RAST.CDS.357

89. Lysophospholipase L1 (2-acylglycerophosphotidate, n-C18:1) (LPLIPAL1A181), EC 3.1.1.5
   1-octadec-11-enoyl-sn-glycerol 3-phosphate + H2O -> Glycerol 3-phosphate + H+ + octadecenoate (n-C18:1)  (cytoplasm)
   Genes: Kocuria_palustris_CD07_3__.RAST.CDS.357 or Kocuria_palustris_CD07_3__.RAST.CDS.1049

90. Lysophospholipase L1 (2-acylglycerophosphoethanolamine, n-C12:0) (LPLIPAL1E120), EC 3.1.1.5
   1-Acyl-sn-glycero-3-phosphoethanolamine (n-C12:0) + H2O -> laurate + sn-Glycero-3-phosphoethanolamine + H+  (cytoplasm)
   Genes: Kocuria_palustris_CD07_3__.RAST.CDS.357 or Kocuria_palustris_CD07_3__.RAST.CDS.1049

91. Glycerophosphodiester phosphodiesterase (Glycerophosphoethanolamine) (GPDDA2), EC 3.1.4.46
   sn-Glycero-3-phosphoethanolamine + H2O -> Ethanolamine + Glycerol 3-phosphate + H+  (cytoplasm)
   Genes: Kocuria_palustris_CD07_3__.RAST.CDS.2119 or Kocuria_palustris_CD07_3__.RAST.CDS.145 or Kocuria_palustris_CD07_3__.RAST.CDS.2161 or Kocuria_palustris_CD07_3__.RAST.CDS.147

92. Lysophospholipase L1 (2-acylglycerophosphoethanolamine, n-C14:0) (LPLIPAL1E140), EC 3.1.1.5
   1-Acyl-sn-glycero-3-phosphoethanolamine (n-C14:0) + H2O -> sn-Glycero-3-phosphoethanolamine + H+ + tetradecanoate (n-C14:0)  (cytoplasm)
   Genes: Kocuria_palustris_CD07_3__.RAST.CDS.1049 or Kocuria_palustris_CD07_3__.RAST.CDS.357

93. Lysophospholipase L1 (2-acylglycerophosphoethanolamine, n-C14:1) (LPLIPAL1E141), EC 3.1.1.5
   1-Acyl-sn-glycero-3-phosphoethanolamine (n-C14:1) + H2O -> sn-Glycero-3-phosphoethanolamine + H+ + tetradecenoate (n-C14:1)  (cytoplasm)
   Genes: Kocuria_palustris_CD07_3__.RAST.CDS.1049 or Kocuria_palustris_CD07_3__.RAST.CDS.357

94. Lysophospholipase L1 (2-acylglycerophosphoethanolamine, n-C16:0) (LPLIPAL1E160), EC 3.1.1.5
   1-Acyl-sn-glycero-3-phosphoethanolamine (n-C16:0) + H2O -> sn-Glycero-3-phosphoethanolamine + H+ + Hexadecanoate (n-C16:0)  (cytoplasm)
   Genes: Kocuria_palustris_CD07_3__.RAST.CDS.357 or Kocuria_palustris_CD07_3__.RAST.CDS.1049

95. Lysophospholipase L1 (2-acylglycerophosphoethanolamine, n-C16:1) (LPLIPAL1E161), EC 3.1.1.5
   1-Acyl-sn-glycero-3-phosphoethanolamine (n-C16:1) + H2O -> sn-Glycero-3-phosphoethanolamine + H+ + Hexadecenoate (n-C16:1)  (cytoplasm)
   Genes: Kocuria_palustris_CD07_3__.RAST.CDS.357 or Kocuria_palustris_CD07_3__.RAST.CDS.1049

96. Lysophospholipase L1 (2-acylglycerophosphoethanolamine, n-C18:0) (LPLIPAL1E180), EC 3.1.1.5
   1-Acyl-sn-glycero-3-phosphoethanolamine (n-C18:0) + H2O -> sn-Glycero-3-phosphoethanolamine + H+ + octadecanoate (n-C18:0)  (cytoplasm)
   Genes: Kocuria_palustris_CD07_3__.RAST.CDS.1049 or Kocuria_palustris_CD07_3__.RAST.CDS.357

97. Lysophospholipase L1 (2-acylglycerophosphoethanolamine, n-C18:1) (LPLIPAL1E181), EC 3.1.1.5
   1-Acyl-sn-glycero-3-phosphoethanolamine (n-C18:1) + H2O -> sn-Glycero-3-phosphoethanolamine + H+ + octadecenoate (n-C18:1)  (cytoplasm)
   Genes: Kocuria_palustris_CD07_3__.RAST.CDS.1049 or Kocuria_palustris_CD07_3__.RAST.CDS.357

98. Lysophospholipase L1 (2-acylglycerophosphoglycerol, n-C12:0) (LPLIPAL1G120), EC 3.1.1.5
   1-Acyl-sn-glycero-3-phosphoglycerol (n-C12:0) + H2O -> laurate + Glycerophosphoglycerol + H+  (cytoplasm)
   Genes: Kocuria_palustris_CD07_3__.RAST.CDS.357 or Kocuria_palustris_CD07_3__.RAST.CDS.1049

99. Glycerophosphodiester phosphodiesterase (Glycerophosphoglycerol) (GPDDA4), EC 3.1.4.46
   Glycerophosphoglycerol + H2O -> Glycerol 3-phosphate + Glycerol + H+  (cytoplasm)
   Genes: Kocuria_palustris_CD07_3__.RAST.CDS.147 or Kocuria_palustris_CD07_3__.RAST.CDS.2161 or Kocuria_palustris_CD07_3__.RAST.CDS.145 or Kocuria_palustris_CD07_3__.RAST.CDS.2119

100. Lysophospholipase L1 (2-acylglycerophosphoglycerol, n-C14:0) (LPLIPAL1G140), EC 3.1.1.5
   1-Acyl-sn-glycero-3-phosphoglycerol (n-C14:0) + H2O -> Glycerophosphoglycerol + H+ + tetradecanoate (n-C14:0)  (cytoplasm)
   Genes: Kocuria_palustris_CD07_3__.RAST.CDS.357 or Kocuria_palustris_CD07_3__.RAST.CDS.1049

101. Lysophospholipase L1 (2-acylglycerophosphoglycerol, n-C14:1) (LPLIPAL1G141), EC 3.1.1.5
   1-Acyl-sn-glycero-3-phosphoglycerol (n-C14:1) + H2O -> Glycerophosphoglycerol + H+ + tetradecenoate (n-C14:1)  (cytoplasm)
   Genes: Kocuria_palustris_CD07_3__.RAST.CDS.1049 or Kocuria_palustris_CD07_3__.RAST.CDS.357

102. Lysophospholipase L1 (2-acylglycerophosphoglycerol, n-C16:0) (LPLIPAL1G160), EC 3.1.1.5
   1-Acyl-sn-glycero-3-phosphoglycerol (n-C16:0) + H2O -> Glycerophosphoglycerol + H+ + Hexadecanoate (n-C16:0)  (cytoplasm)
   Genes: Kocuria_palustris_CD07_3__.RAST.CDS.1049 or Kocuria_palustris_CD07_3__.RAST.CDS.357

103. Lysophospholipase L1 (2-acylglycerophosphoglycerol, n-C16:1) (LPLIPAL1G161), EC 3.1.1.5
   1-Acyl-sn-glycero-3-phosphoglycerol (n-C16:1) + H2O -> Glycerophosphoglycerol + H+ + Hexadecenoate (n-C16:1)  (cytoplasm)
   Genes: Kocuria_palustris_CD07_3__.RAST.CDS.1049 or Kocuria_palustris_CD07_3__.RAST.CDS.357

104. Lysophospholipase L1 (2-acylglycerophosphoglycerol, n-C18:0) (LPLIPAL1G180), EC 3.1.1.5
   1-Acyl-sn-glycero-3-phosphoglycerol (n-C18:0) + H2O -> Glycerophosphoglycerol + H+ + octadecanoate (n-C18:0)  (cytoplasm)
   Genes: Kocuria_palustris_CD07_3__.RAST.CDS.357 or Kocuria_palustris_CD07_3__.RAST.CDS.1049

105. Lysophospholipase L1 (2-acylglycerophosphoglycerol, n-C18:1) (LPLIPAL1G181), EC 3.1.1.5
   1-Acyl-sn-glycero-3-phosphoglycerol (n-C18:1) + H2O -> Glycerophosphoglycerol + H+ + octadecenoate (n-C18:1)  (cytoplasm)
   Genes: Kocuria_palustris_CD07_3__.RAST.CDS.1049 or Kocuria_palustris_CD07_3__.RAST.CDS.357

106. Lysophospholipase L2 (2-acylglycerophosphotidate, n-C12:0) (LPLIPAL2A120), EC 3.1.1.5
   2-dodecanoyl-sn-glycerol 3-phosphate + H2O -> laurate + Glycerol 3-phosphate + 2 H+  (cytoplasm)
   Genes: Kocuria_palustris_CD07_3__.RAST.CDS.357 or Kocuria_palustris_CD07_3__.RAST.CDS.1049

107. Lysophospholipase L2 (2-acylglycerophosphotidate, n-C14:0) (LPLIPAL2A140), EC 3.1.1.5
   2-tetradecanoyl-sn-glycerol 3-phosphate + H2O -> Glycerol 3-phosphate + 2 H+ + tetradecanoate (n-C14:0)  (cytoplasm)
   Genes: Kocuria_palustris_CD07_3__.RAST.CDS.357 or Kocuria_palustris_CD07_3__.RAST.CDS.1049

108. Lysophospholipase L2 (2-acylglycerophosphotidate, n-C14:1) (LPLIPAL2A141), EC 3.1.1.5
   2-tetradec-7-enoyl-sn-glycerol 3-phosphate + H2O -> Glycerol 3-phosphate + 2 H+ + tetradecenoate (n-C14:1)  (cytoplasm)
   Genes: Kocuria_palustris_CD07_3__.RAST.CDS.357 or Kocuria_palustris_CD07_3__.RAST.CDS.1049

109. Lysophospholipase L2 (2-acylglycerophosphotidate, n-C16:0) (LPLIPAL2A160), EC 3.1.1.5
   2-hexadecanoyl-sn-glycerol 3-phosphate + H2O -> Glycerol 3-phosphate + 2 H+ + Hexadecanoate (n-C16:0)  (cytoplasm)
   Genes: Kocuria_palustris_CD07_3__.RAST.CDS.1049 or Kocuria_palustris_CD07_3__.RAST.CDS.357

110. Lysophospholipase L2 (2-acylglycerophosphotidate, n-C16:1) (LPLIPAL2A161), EC 3.1.1.5
   2-hexadec-9-enoyl-sn-glycerol 3-phosphate + H2O -> Glycerol 3-phosphate + 2 H+ + Hexadecenoate (n-C16:1)  (cytoplasm)
   Genes: Kocuria_palustris_CD07_3__.RAST.CDS.357 or Kocuria_palustris_CD07_3__.RAST.CDS.1049

111. Lysophospholipase L2 (2-acylglycerophosphotidate, n-C18:0) (LPLIPAL2A180), EC 3.1.1.5
   2-octadecanoyl-sn-glycerol 3-phosphate + H2O -> Glycerol 3-phosphate + 2 H+ + octadecanoate (n-C18:0)  (cytoplasm)
   Genes: Kocuria_palustris_CD07_3__.RAST.CDS.1049 or Kocuria_palustris_CD07_3__.RAST.CDS.357

112. Lysophospholipase L2 (2-acylglycerophosphotidate, n-C18:1) (LPLIPAL2A181), EC 3.1.1.5
   2-octadec-11-enoyl-sn-glycerol 3-phosphate + H2O -> Glycerol 3-phosphate + 2 H+ + octadecenoate (n-C18:1)  (cytoplasm)
   Genes: Kocuria_palustris_CD07_3__.RAST.CDS.357 or Kocuria_palustris_CD07_3__.RAST.CDS.1049

113. Lysophospholipase L2 (2-acylglycerophosphoethanolamine, n-C12:0) (LPLIPAL2E120), EC 3.1.1.5
   2-Acyl-sn-glycero-3-phosphoethanolamine (n-C12:0) + H2O -> laurate + sn-Glycero-3-phosphoethanolamine + H+  (cytoplasm)
   Genes: Kocuria_palustris_CD07_3__.RAST.CDS.1049 or Kocuria_palustris_CD07_3__.RAST.CDS.357

114. Lysophospholipase L2 (2-acylglycerophosphoethanolamine, n-C14:0) (LPLIPAL2E140), EC 3.1.1.5
   2-Acyl-sn-glycero-3-phosphoethanolamine (n-C14:0) + H2O -> sn-Glycero-3-phosphoethanolamine + H+ + tetradecanoate (n-C14:0)  (cytoplasm)
   Genes: Kocuria_palustris_CD07_3__.RAST.CDS.357 or Kocuria_palustris_CD07_3__.RAST.CDS.1049

115. Lysophospholipase L2 (2-acylglycerophosphoethanolamine, n-C14:1) (LPLIPAL2E141), EC 3.1.1.5
   2-Acyl-sn-glycero-3-phosphoethanolamine (n-C14:1) + H2O -> sn-Glycero-3-phosphoethanolamine + H+ + tetradecenoate (n-C14:1)  (cytoplasm)
   Genes: Kocuria_palustris_CD07_3__.RAST.CDS.1049 or Kocuria_palustris_CD07_3__.RAST.CDS.357

116. Lysophospholipase L2 (2-acylglycerophosphoethanolamine, n-C16:0) (LPLIPAL2E160), EC 3.1.1.5
   2-Acyl-sn-glycero-3-phosphoethanolamine (n-C16:0) + H2O -> sn-Glycero-3-phosphoethanolamine + H+ + Hexadecanoate (n-C16:0)  (cytoplasm)
   Genes: Kocuria_palustris_CD07_3__.RAST.CDS.1049 or Kocuria_palustris_CD07_3__.RAST.CDS.357

117. Lysophospholipase L2 (2-acylglycerophosphoethanolamine, n-C16:1) (LPLIPAL2E161), EC 3.1.1.5
   2-Acyl-sn-glycero-3-phosphoethanolamine (n-C16:1) + H2O -> sn-Glycero-3-phosphoethanolamine + H+ + Hexadecenoate (n-C16:1)  (cytoplasm)
   Genes: Kocuria_palustris_CD07_3__.RAST.CDS.1049 or Kocuria_palustris_CD07_3__.RAST.CDS.357

118. Lysophospholipase L2 (2-acylglycerophosphoethanolamine, n-C18:0) (LPLIPAL2E180), EC 3.1.1.5
   2-Acyl-sn-glycero-3-phosphoethanolamine (n-C18:0) + H2O -> sn-Glycero-3-phosphoethanolamine + H+ + octadecanoate (n-C18:0)  (cytoplasm)
   Genes: Kocuria_palustris_CD07_3__.RAST.CDS.357 or Kocuria_palustris_CD07_3__.RAST.CDS.1049

119. Lysophospholipase L2 (2-acylglycerophosphoethanolamine, n-C18:1) (LPLIPAL2E181), EC 3.1.1.5
   2-Acyl-sn-glycero-3-phosphoethanolamine (n-C18:1) + H2O -> sn-Glycero-3-phosphoethanolamine + H+ + octadecenoate (n-C18:1)  (cytoplasm)
   Genes: Kocuria_palustris_CD07_3__.RAST.CDS.357 or Kocuria_palustris_CD07_3__.RAST.CDS.1049

120. Lysophospholipase L2 (2-acylglycerophosphoglycerol, n-C12:0) (LPLIPAL2G120), EC 3.1.1.5
   2-Acyl-sn-glycero-3-phosphoglycerol (n-C12:0) + H2O -> laurate + Glycerophosphoglycerol + H+  (cytoplasm)
   Genes: Kocuria_palustris_CD07_3__.RAST.CDS.357 or Kocuria_palustris_CD07_3__.RAST.CDS.1049

121. Lysophospholipase L2 (2-acylglycerophosphoglycerol, n-C14:0) (LPLIPAL2G140), EC 3.1.1.5
   2-Acyl-sn-glycero-3-phosphoglycerol (n-C14:0) + H2O -> Glycerophosphoglycerol + H+ + tetradecanoate (n-C14:0)  (cytoplasm)
   Genes: Kocuria_palustris_CD07_3__.RAST.CDS.357 or Kocuria_palustris_CD07_3__.RAST.CDS.1049

122. Lysophospholipase L2 (2-acylglycerophosphoglycerol, n-C14:1) (LPLIPAL2G141), EC 3.1.1.5
   2-Acyl-sn-glycero-3-phosphoglycerol (n-C14:1) + H2O -> Glycerophosphoglycerol + H+ + tetradecenoate (n-C14:1)  (cytoplasm)
   Genes: Kocuria_palustris_CD07_3__.RAST.CDS.1049 or Kocuria_palustris_CD07_3__.RAST.CDS.357

123. Lysophospholipase L2 (2-acylglycerophosphoglycerol, n-C16:0) (LPLIPAL2G160), EC 3.1.1.5
   2-Acyl-sn-glycero-3-phosphoglycerol (n-C16:0) + H2O -> Glycerophosphoglycerol + H+ + Hexadecanoate (n-C16:0)  (cytoplasm)
   Genes: Kocuria_palustris_CD07_3__.RAST.CDS.1049 or Kocuria_palustris_CD07_3__.RAST.CDS.357

124. Lysophospholipase L2 (2-acylglycerophosphoglycerol, n-C16:1) (LPLIPAL2G161), EC 3.1.1.5
   2-Acyl-sn-glycero-3-phosphoglycerol (n-C16:1) + H2O -> Glycerophosphoglycerol + H+ + Hexadecenoate (n-C16:1)  (cytoplasm)
   Genes: Kocuria_palustris_CD07_3__.RAST.CDS.1049 or Kocuria_palustris_CD07_3__.RAST.CDS.357

125. Lysophospholipase L2 (2-acylglycerophosphoglycerol, n-C18:0) (LPLIPAL2G180), EC 3.1.1.5
   2-Acyl-sn-glycero-3-phosphoglycerol (n-C18:0) + H2O -> Glycerophosphoglycerol + H+ + octadecanoate (n-C18:0)  (cytoplasm)
   Genes: Kocuria_palustris_CD07_3__.RAST.CDS.357 or Kocuria_palustris_CD07_3__.RAST.CDS.1049

126. Lysophospholipase L2 (2-acylglycerophosphoglycerol, n-C18:1) (LPLIPAL2G181), EC 3.1.1.5
   2-Acyl-sn-glycero-3-phosphoglycerol (n-C18:1) + H2O -> Glycerophosphoglycerol + H+ + octadecenoate (n-C18:1)  (cytoplasm)
   Genes: Kocuria_palustris_CD07_3__.RAST.CDS.1049 or Kocuria_palustris_CD07_3__.RAST.CDS.357